Organism: Pan troglodytes. Proteins placed by automatic annotation (unreviewed entries).

Member: alpha-1,3-mannosyl-glycoprotein 2-beta-N-acetylglucosaminyltransferase (EC 2.4.1.101). Genes: MGAT1 (K7BGV7)
  N(4)-(alpha-D-Man-(1->3)-[alpha-D-Man-(1->3)-[alpha-D-Man-(1->6)]-alpha-D-Man-(1->6)]-beta-D-Man-(1->4)-beta-D-GlcNAc-(1->4)-beta-D-GlcNAc)-L-asparaginyl-[protein] (N-glucan mannose isomer 5A1,2) + UDP-N-acetyl-alpha-D-glucosamine = N(4)-{beta-D-GlcNAc-(1->2)-alpha-D-Man-(1->3)-[alpha-D-Man-(1->3)-[alpha-D-Man-(1->6)]-alpha-D-Man-(1->6)]-beta-D-Man-(1->4)-beta-D-GlcNAc-(1->4)-beta-D-GlcNAc}-L-asparaginyl-[protein] + UDP + H(+) [RHEA:11456]
Member: D-ribitol-5-phosphate cytidylyltransferase (EC 2.7.7.40). Genes: CRPPA (A0A2I3SNG8)
  D-ribitol 5-phosphate + CTP + H(+) = CDP-L-ribitol + diphosphate [RHEA:12456]
  D-ribose 5-phosphate + CTP + H(+) = CDP-D-ribose + diphosphate [RHEA:53872]
  D-ribulose 5-phosphate + CTP + H(+) = CDP-D-ribulose + diphosphate [RHEA:53612]
Member: alpha-1,6-mannosyl-glycoprotein 2-beta-N-acetylglucosaminyltransferase (EC 2.4.1.143). Genes: G2HEK5, MGAT2 (K7D610)
  an N(4)-{beta-D-GlcNAc-(1->2)-alpha-D-Man-(1->3)-[alpha-D-Man-(1->6)]-beta-D-Man-(1->4)-beta-D-GlcNAc-(1->4)-beta-D-GlcNAc}-L-asparaginyl-[protein] + UDP-N-acetyl-alpha-D-glucosamine = N(4)-{beta-D-GlcNAc-(1->2)-alpha-D-Man-(1->3)-[beta-D-GlcNAc-(1->2)-alpha-D-Man-(1->6)]-beta-D-Man-(1->4)-beta-D-GlcNAc-(1->4)-beta-D-GlcNAc}-L-asparaginyl-[protein] + UDP + H(+) [RHEA:12941]
Member: glycoprotein 6-alpha-L-fucosyltransferase (EC 2.4.1.68). Genes: FUT8 (K7ASB1)
  N(4)-{beta-D-GlcNAc-(1->2)-alpha-D-Man-(1->3)-[beta-D-GlcNAc-(1->2)-alpha-D-Man-(1->6)]-beta-D-Man-(1->4)-beta-D-GlcNAc-(1->4)-beta-D-GlcNAc}-L-asparaginyl-[protein] + GDP-beta-L-fucose = an N(4)-{beta-D-GlcNAc-(1->2)-alpha-D-Man-(1->3)-[beta-D-GlcNAc-(1->2)-alpha-D-Man-(1->6)]-beta-D-Man-(1->4)-beta-D-GlcNAc-(1->4)-[alpha-L-Fuc-(1->6)]-beta-D-GlcNAc}-L-asparaginyl-[protein] + GDP + H(+) [RHEA:12985]
Member: UDP-N-acetylglucosamine--dolichyl-phosphate N-acetylglucosaminephosphotransferase (EC 2.7.8.15). Genes: G2HFE5, DPAGT1 (H2R3F6)
  a di-trans,poly-cis-dolichyl phosphate + UDP-N-acetyl-alpha-D-glucosamine = an N-acetyl-alpha-D-glucosaminyl-diphospho-di-trans,poly-cis-dolichol + UMP [RHEA:13289]
Member: dolichyldiphosphatase (EC 3.6.1.43). Genes: DOLPP1 (H2QY06)
  a di-trans,poly-cis-dolichyl diphosphate + H2O = a di-trans,poly-cis-dolichyl phosphate + phosphate + H(+) [RHEA:14385]
Member: xylosylprotein 4-beta-galactosyltransferase (EC 2.4.1.133). Genes: B4GALT7 (Q2HPN5)
  3-O-(beta-D-xylosyl)-L-seryl-[protein] + UDP-alpha-D-galactose = 3-O-(beta-D-galactosyl-(1->4)-beta-D-xylosyl)-L-seryl-[protein] + UDP + H(+) [RHEA:15297]
Member: N-acetylgalactosaminide beta-1,3-galactosyltransferase (EC 2.4.1.122). Genes: C1GALT1 (H2QU65)
  an N-acetyl-alpha-D-galactosaminyl derivative + UDP-alpha-D-galactose = a beta-D-galactosyl-(1->3)-N-acetyl-alpha-D-galactosaminyl derivative + UDP + H(+) [RHEA:15621]
  a 3-O-[N-acetyl-alpha-D-galactosaminyl]-L-seryl-[protein] + UDP-alpha-D-galactose = a 3-O-[beta-D-galactosyl-(1->3)-N-acetyl-alpha-D-galactosaminyl]-L-seryl-[protein] + UDP + H(+) [RHEA:56200]
  a 3-O-[N-acetyl-alpha-D-galactosaminyl]-L-threonyl-[protein] + UDP-alpha-D-galactose = a 3-O-[beta-D-galactosyl-(1->3)-N-acetyl-alpha-D-galactosaminyl]-L-threonyl-[protein] + UDP + H(+) [RHEA:56196]
Member: alpha-1,6-mannosyl-glycoprotein 6-beta-N-acetylglucosaminyltransferase (EC 2.4.1.155). Genes: MGAT5B (H2QDY8), MGAT5 (H2QIR3)
  N(4)-{beta-D-GlcNAc-(1->2)-[beta-D-GlcNAc-(1->4)]-alpha-D-Man-(1->3)-[beta-D-GlcNAc-(1->2)-alpha-D-Man-(1->6)]-beta-D-Man-(1->4)-beta-D-GlcNAc-(1->4)-beta-D-GlcNAc}-L-asparaginyl-[protein] + UDP-N-acetyl-alpha-D-glucosamine = N(4)-{beta-D-GlcNAc-(1->2)-[beta-D-GlcNAc-(1->4)]-alpha-D-Man-(1->3)-[beta-D-GlcNAc-(1->2)-[beta-D-GlcNAc-(1->6)]-alpha-D-Man-(1->6)]-beta-D-Man-(1->4)-beta-D-GlcNAc-(1->4)-beta-D-GlcNAc}-L-asparaginyl-[protein] + UDP + H(+) [RHEA:16921]
Member: dolichyl-phosphate-mannose--protein mannosyltransferase (EC 2.4.1.109). Genes: G2HHP4, POMT1 (G2HJX2), POMT2 (H2Q8P3)
  a di-trans,poly-cis-dolichyl beta-D-mannosyl phosphate + L-seryl-[protein] = 3-O-(alpha-D-mannosyl)-L-seryl-[protein] + a di-trans,poly-cis-dolichyl phosphate + H(+) [RHEA:17377]
  a di-trans,poly-cis-dolichyl beta-D-mannosyl phosphate + L-threonyl-[protein] = 3-O-(alpha-D-mannosyl)-L-threonyl-[protein] + a di-trans,poly-cis-dolichyl phosphate + H(+) [RHEA:53396]
Member: N-acetyllactosamine synthase (EC 2.4.1.90). Genes: B4GALT2 (H2PYV6), B4GALT4 (H2R2Q5), B4GALT1 (K7BHK3)
  N-acetyl-D-glucosamine + UDP-alpha-D-galactose = beta-D-galactosyl-(1->4)-N-acetyl-D-glucosamine + UDP + H(+) [RHEA:17745]
Member: N-acetyllactosamine synthase (EC 2.4.1.90); neolactotriaosylceramide beta-1,4-galactosyltransferase (EC 2.4.1.275); beta-N-acetylglucosaminylglycopeptide beta-1,4-galactosyltransferase (EC 2.4.1.38). Genes: B4GALT3 (G2HE03)
  N-acetyl-D-glucosamine + UDP-alpha-D-galactose = beta-D-galactosyl-(1->4)-N-acetyl-D-glucosamine + UDP + H(+) [RHEA:17745]
  a beta-D-GlcNAc-(1->3)-beta-D-Gal-(1->4)-beta-D-Glc-(1<->1)-Cer(d18:1(4E)) + UDP-alpha-D-galactose = a neolactoside nLc4Cer(d18:1(4E)) + UDP + H(+) [RHEA:31499]
  an N-acetyl-beta-D-glucosaminyl derivative + UDP-alpha-D-galactose = a beta-D-galactosyl-(1->4)-N-acetyl-beta-D-glucosaminyl derivative + UDP + H(+) [RHEA:22932]
  a neolactoside IV(3)-beta-GlcNAc-nLc4Cer + UDP-alpha-D-galactose = a neolactoside nLc6Cer + UDP + H(+) [RHEA:62548]
  a beta-D-glucosylceramide + UDP-alpha-D-galactose = a beta-D-galactosyl-(1->4)-beta-D-glucosyl-(1<->1)-ceramide + UDP + H(+) [RHEA:62552]
Member: N-acetylglucosaminyl-proteoglycan 4-beta-glucuronosyltransferase (EC 2.4.1.225). Genes: EXT1 (K7DAN3)
  3-O-{alpha-D-GlcNAc-[(1->4)-beta-D-GlcA-(1->4)-alpha-D-GlcNAc](n)-(1->4)-beta-D-GlcA-(1->3)-beta-D-Gal-(1->3)-beta-D-Gal-(1->4)-beta-D-Xyl}-L-seryl-[protein] + UDP-alpha-D-glucuronate = 3-O-{[(1->4)-beta-D-GlcA-(1->4)-alpha-D-GlcNAc](n+1)-(1->4)-beta-D-GlcA-(1->3)-beta-D-Gal-(1->3)-beta-D-Gal-(1->4)-beta-D-Xyl}-L-seryl-[protein] + UDP + H(+) [RHEA:20908]
Member: dolichyl-phosphate beta-D-mannosyltransferase (EC 2.4.1.83). Genes: DPM1 (H2QKK7)
  a di-trans,poly-cis-dolichyl phosphate + GDP-alpha-D-mannose = a di-trans,poly-cis-dolichyl beta-D-mannosyl phosphate + GDP [RHEA:21184]
Member: dolichyl-diphosphooligosaccharide--protein glycotransferase (EC 2.4.99.18). Genes: STT3A (G2HEN1), STT3B (H2QM84)
  a di-trans,poly-cis-dolichyl diphosphooligosaccharide + L-asparaginyl-[protein] = N(4)-(oligosaccharide-(1->4)-N-acetyl-beta-D-glucosaminyl-(1->4)-N-acetyl-beta-D-glucosaminyl)-L-asparaginyl-[protein] + a di-trans,poly-cis-dolichyl diphosphate + H(+) [RHEA:22980]
Member: polypeptide N-acetylgalactosaminyltransferase (EC 2.4.1.41). Genes: GALNT1 (H2QEF9), GALNT13 (H2R1X7)
  L-seryl-[protein] + UDP-N-acetyl-alpha-D-galactosamine = a 3-O-[N-acetyl-alpha-D-galactosaminyl]-L-seryl-[protein] + UDP + H(+) [RHEA:23956]
Member: galactosylgalactosylxylosylprotein 3-beta-glucuronosyltransferase (EC 2.4.1.135). Genes: B3GAT2 (H2QT99), B3GAT3 (H2REC5), b3gat3 (Q599K5), B3GAT1 (A0A2J8N0U8)
  3-O-(beta-D-galactosyl-(1->3)-beta-D-galactosyl-(1->4)-beta-D-xylosyl)-L-seryl-[protein] + UDP-alpha-D-glucuronate = 3-O-(beta-D-GlcA-(1->3)-beta-D-Gal-(1->3)-beta-D-Gal-(1->4)-beta-D-Xyl)-L-seryl-[protein] + UDP + H(+) [RHEA:24168]
Member: GDP-Man:Man1GlcNAc2-PP-dolichol alpha-1,3-mannosyltransferase (EC 2.4.1.132); GDP-Man:Man2GlcNAc2-PP-dolichol alpha-1,6-mannosyltransferase (EC 2.4.1.257). Genes: ALG2 (H2QXK3)
  a beta-D-Man-(1->4)-beta-D-GlcNAc-(1->4)-alpha-D-GlcNAc-diphospho-di-trans,poly-cis-dolichol + GDP-alpha-D-mannose = an alpha-D-Man-(1->3)-beta-D-Man-(1->4)-beta-D-GlcNAc-(1->4)-alpha-D-GlcNAc-diphospho-di-trans,poly-cis-dolichol + GDP + H(+) [RHEA:29515]
  an alpha-D-Man-(1->3)-beta-D-Man-(1->4)-beta-D-GlcNAc-(1->4)-alpha-D-GlcNAc-diphospho-di-trans,poly-cis-dolichol + GDP-alpha-D-mannose = an alpha-D-Man-(1->3)-[alpha-D-Man-(1->6)]-beta-D-Man-(1->4)-beta-D-GlcNAc-(1->4)-alpha-D-GlcNAc-diphospho-di-trans,poly-cis-dolichol + GDP + H(+) [RHEA:29519]
Member: GDP-Man:Man1GlcNAc2-PP-dolichol alpha-1,3-mannosyltransferase (EC 2.4.1.132); GDP-Man:Man2GlcNAc2-PP-dolichol alpha-1,6-mannosyltransferase (EC 2.4.1.257). Genes: ALG2 (G2HGD0)
  a beta-D-Man-(1->4)-beta-D-GlcNAc-(1->4)-alpha-D-GlcNAc-diphospho-di-trans,poly-cis-dolichol + GDP-alpha-D-mannose = an alpha-D-Man-(1->3)-beta-D-Man-(1->4)-beta-D-GlcNAc-(1->4)-alpha-D-GlcNAc-diphospho-di-trans,poly-cis-dolichol + GDP + H(+) [RHEA:29515]
  an alpha-D-Man-(1->3)-beta-D-Man-(1->4)-beta-D-GlcNAc-(1->4)-alpha-D-GlcNAc-diphospho-di-trans,poly-cis-dolichol + GDP-alpha-D-mannose = an alpha-D-Man-(1->3)-[alpha-D-Man-(1->6)]-beta-D-Man-(1->4)-beta-D-GlcNAc-(1->4)-alpha-D-GlcNAc-diphospho-di-trans,poly-cis-dolichol + GDP + H(+) [RHEA:29519]
  a beta-D-Man-(1->4)-beta-D-GlcNAc-(1->4)-alpha-D-GlcNAc-diphospho-di-trans,poly-cis-dolichol + GDP-alpha-D-mannose = an alpha-D-Man-(1->6)-beta-D-Man-(1->4)-beta-D-GlcNAc-(1->4)-alpha-D-GlcNAc-diphospho-di-trans,poly-cis-dolichol + GDP + H(+) [RHEA:79023]
  an alpha-D-Man-(1->6)-beta-D-Man-(1->4)-beta-D-GlcNAc-(1->4)-alpha-D-GlcNAc-diphospho-di-trans,poly-cis-dolichol + GDP-alpha-D-mannose = an alpha-D-Man-(1->3)-[alpha-D-Man-(1->6)]-beta-D-Man-(1->4)-beta-D-GlcNAc-(1->4)-alpha-D-GlcNAc-diphospho-di-trans,poly-cis-dolichol + GDP + H(+) [RHEA:79027]
Member: GDP-Man:Man2GlcNAc2-PP-dolichol alpha-1,6-mannosyltransferase (EC 2.4.1.257); GDP-Man:Man1GlcNAc2-PP-dolichol alpha-1,3-mannosyltransferase (EC 2.4.1.132). Genes: ALG2 (K7C613)
  an alpha-D-Man-(1->3)-beta-D-Man-(1->4)-beta-D-GlcNAc-(1->4)-alpha-D-GlcNAc-diphospho-di-trans,poly-cis-dolichol + GDP-alpha-D-mannose = an alpha-D-Man-(1->3)-[alpha-D-Man-(1->6)]-beta-D-Man-(1->4)-beta-D-GlcNAc-(1->4)-alpha-D-GlcNAc-diphospho-di-trans,poly-cis-dolichol + GDP + H(+) [RHEA:29519]
  a beta-D-Man-(1->4)-beta-D-GlcNAc-(1->4)-alpha-D-GlcNAc-diphospho-di-trans,poly-cis-dolichol + GDP-alpha-D-mannose = an alpha-D-Man-(1->3)-beta-D-Man-(1->4)-beta-D-GlcNAc-(1->4)-alpha-D-GlcNAc-diphospho-di-trans,poly-cis-dolichol + GDP + H(+) [RHEA:29515]
  an alpha-D-Man-(1->6)-beta-D-Man-(1->4)-beta-D-GlcNAc-(1->4)-alpha-D-GlcNAc-diphospho-di-trans,poly-cis-dolichol + GDP-alpha-D-mannose = an alpha-D-Man-(1->3)-[alpha-D-Man-(1->6)]-beta-D-Man-(1->4)-beta-D-GlcNAc-(1->4)-alpha-D-GlcNAc-diphospho-di-trans,poly-cis-dolichol + GDP + H(+) [RHEA:79027]
  a beta-D-Man-(1->4)-beta-D-GlcNAc-(1->4)-alpha-D-GlcNAc-diphospho-di-trans,poly-cis-dolichol + GDP-alpha-D-mannose = an alpha-D-Man-(1->6)-beta-D-Man-(1->4)-beta-D-GlcNAc-(1->4)-alpha-D-GlcNAc-diphospho-di-trans,poly-cis-dolichol + GDP + H(+) [RHEA:79023]
Member: GDP-Man:Man3GlcNAc2-PP-dolichol alpha-1,2-mannosyltransferase (EC 2.4.1.131). Genes: ALG11 (H2Q7L6)
  an alpha-D-Man-(1->3)-[alpha-D-Man-(1->6)]-beta-D-Man-(1->4)-beta-D-GlcNAc-(1->4)-alpha-D-GlcNAc-diphospho-di-trans,poly-cis-dolichol + 2 GDP-alpha-D-mannose = an alpha-D-Man-(1->2)-alpha-D-Man-(1->2)-alpha-D-Man-(1->3)-[alpha-D-Man-(1->6)]-beta-D-Man-(1->4)-beta-D-GlcNAc-(1->4)-alpha-D-GlcNAc-diphospho-di-trans,poly-cis-dolichol + 2 GDP + 2 H(+) [RHEA:29523]
Member: dolichyl-P-Man:Man5GlcNAc2-PP-dolichol alpha-1,3-mannosyltransferase (EC 2.4.1.258). Genes: ALG3 (K7CIW6)
  an alpha-D-Man-(1->2)-alpha-D-Man-(1->2)-alpha-D-Man-(1->3)-[alpha-D-Man-(1->6)]-beta-D-Man-(1->4)-beta-D-GlcNAc-(1->4)-alpha-D-GlcNAc-diphospho-di-trans,poly-cis-dolichol + a di-trans,poly-cis-dolichyl beta-D-mannosyl phosphate = an alpha-D-Man-(1->2)-alpha-D-Man-(1->2)-alpha-D-Man-(1->3)-[alpha-D-Man-(1->3)-alpha-D-Man-(1->6)]-beta-D-Man-(1->4)-beta-D-GlcNAc-(1->4)-alpha-D-GlcNAc-diphospho-di-trans,poly-cis-dolichol + a di-trans,poly-cis-dolichyl phosphate + H(+) [RHEA:29527]
Member: dolichyl-P-Man:Man7GlcNAc2-PP-dolichol alpha-1,6-mannosyltransferase (EC 2.4.1.260). Genes: ALG12 (H2QLX4)
  an alpha-D-Man-(1->2)-alpha-D-Man-(1->2)-alpha-D-Man-(1->3)-[alpha-D-Man-(1->2)-alpha-D-Man-(1->3)-alpha-D-Man-(1->6)]-beta-D-Man-(1->4)-beta-D-GlcNAc-(1->4)-alpha-D-GlcNAc-diphospho-di-trans,poly-cis-dolichol + a di-trans,poly-cis-dolichyl beta-D-mannosyl phosphate = an alpha-D-Man-(1->2)-alpha-D-Man-(1->2)-alpha-D-Man-(1->3)-[alpha-D-Man-(1->2)-alpha-D-Man-(1->3)-[alpha-D-Man-(1->6)]-alpha-D-Man-(1->6)]-beta-D-Man-(1->4)-beta-D-GlcNAc-(1->4)-alpha-D-GlcNAc-diphospho-di-trans,poly-cis-dolichol + a di-trans,poly-cis-dolichyl phosphate + H(+) [RHEA:29535]
Member: dolichyl-P-Glc:Man9GlcNAc2-PP-dolichol alpha-1,3-glucosyltransferase (EC 2.4.1.267). Genes: ALG6 (K7CTB5)
  an alpha-D-Man-(1->2)-alpha-D-Man-(1->2)-alpha-D-Man-(1->3)-[alpha-D-Man-(1->2)-alpha-D-Man-(1->3)-[alpha-D-Man-(1->2)-alpha-D-Man-(1->6)]-alpha-D-Man-(1->6)]-beta-D-Man-(1->4)-beta-D-GlcNAc-(1->4)-alpha-D-GlcNAc-diphospho-di-trans,poly-cis-dolichol + a di-trans,poly-cis-dolichyl beta-D-glucosyl phosphate = an alpha-D-Glc-(1->3)-alpha-D-Man-(1->2)-alpha-D-Man-(1->2)-alpha-D-Man-(1->3)-[alpha-D-Man-(1->2)-alpha-D-Man-(1->3)-[alpha-D-Man-(1->2)-alpha-D-Man-(1->6)]-alpha-D-Man-(1->6)]-beta-D-Man-(1->4)-beta-D-GlcNAc-(1->4)-alpha-D-GlcNAc-diphospho-di-trans,poly-cis-dolichol + a di-trans,poly-cis-dolichyl phosphate + H(+) [RHEA:30635]
Member: glucosylceramide beta-1,4-galactosyltransferase (EC 2.4.1.274). Genes: B4GALT6 (H2QEE7), B4GALT5 (H2QKJ8)
  a beta-D-glucosyl-(1<->1')-N-acylsphing-4-enine + UDP-alpha-D-galactose = a beta-D-Gal-(1->4)-beta-D-Glc-(1<->1)-Cer(d18:1(4E)) + UDP + H(+) [RHEA:31495]
Member: protein O-mannose beta-1,4-N-acetylglucosaminyltransferase (EC 2.4.1.312). Genes: POMGNT2 (K7AMW1), GTDC2 (K7C2R4)
  3-O-(alpha-D-mannosyl)-L-threonyl-[protein] + UDP-N-acetyl-alpha-D-glucosamine = 3-O-(N-acetyl-beta-D-glucosaminyl-(1->4)-alpha-D-mannosyl)-L-threonyl-[protein] + UDP + H(+) [RHEA:37663]
Member. Genes: G2HH27, B4GAT1 (H2Q465)
  3-O-[beta-D-Xyl-(1->4)-Rib-ol-P-Rib-ol-P-3-beta-D-GalNAc-(1->3)-beta-D-GlcNAc-(1->4)-(O-6-P-alpha-D-Man)]-Thr-[protein] + UDP-alpha-D-glucuronate = 3-O-[beta-D-GlcA-(1->3)-beta-D-Xyl-(1->4)-Rib-ol-P-Rib-ol-P-3-beta-D-GalNAc-(1->3)-beta-D-GlcNAc-(1->4)-(O-6-P-alpha-D-Man)]-Thr-[protein] + UDP + H(+) [RHEA:46860]
Member: type 1 galactoside alpha-(1,2)-fucosyltransferase (EC 2.4.1.69); type 2 galactoside alpha-(1,2)-fucosyltransferase (EC 2.4.1.344). Genes: FUT1 (A0A2I3SY26)
  a ganglioside GM1 + GDP-beta-L-fucose = a ganglioside Fuc-GM1 + GDP + H(+) [RHEA:48292]
  a beta-D-Gal-(1->3)-beta-D-GlcNAc-(1->3)-beta-D-Gal-(1->4)-beta-D-Glc-(1<->1')-Cer(d18:1(4E)) + GDP-beta-L-fucose = alpha-L-fucosyl-(1->2)- beta-D-galactosyl-(1->3)-N-acetyl-beta-D-glucosaminyl-(1->3)-beta-D-galactosyl-(1->4)-beta-D-glucosyl-(1<->1')-N-acylsphing-4-enine + GDP + H(+) [RHEA:32175]
  beta-D-galactosyl-(1->3)-N-acetyl-D-galactosamine + GDP-beta-L-fucose = alpha-L-fucosyl-(1->2)-beta-D-galactosyl-(1->3)-N-acetyl-D-galactosamine + GDP + H(+) [RHEA:62964]
  a neolactoside nLc4Cer(d18:1(4E)) + GDP-beta-L-fucose = a neolactoside IV(2)-alpha-Fuc-nLc4Cer(d18:1(4E)) + GDP + H(+) [RHEA:48304]
  a ganglioside GA1 + GDP-beta-L-fucose = a ganglioside Fuc-GA1 + GDP + H(+) [RHEA:48320]
  a beta-D-galactosyl-(1->4)-N-acetyl-beta-D-glucosaminyl derivative + GDP-beta-L-fucose = an alpha-L-Fuc-(1->2)-beta-D-Gal-(1->4)-beta-D-GlcNAc derivative + GDP + H(+) [RHEA:50668]
Member: polypeptide N-acetylgalactosaminyltransferase (EC 2.4.1.41). Genes: GALNT2 (H2Q1B4), GALNT16 (H2Q8I4), GALNT5 (H2QIU5), GALNT3 (H2QIX0), GALNT15 (H2QM52), GALNTL6 (H2QQF4), GALNT7 (H2QQF5), GALNT10 (H2QRV0), GALNT17 (H2QUN9), GALNT12 (H2R6I6), GALNT6 (K6ZCD8), GALNTL1 (K7C316), GALNT4 (K7DQZ0), GALNT14 (A0A2I3S1P2), GALNT11 (A0A2I3SGR9)
  L-threonyl-[protein] + UDP-N-acetyl-alpha-D-galactosamine = a 3-O-[N-acetyl-alpha-D-galactosaminyl]-L-threonyl-[protein] + UDP + H(+) [RHEA:52424]
  L-seryl-[protein] + UDP-N-acetyl-alpha-D-galactosamine = a 3-O-[N-acetyl-alpha-D-galactosaminyl]-L-seryl-[protein] + UDP + H(+) [RHEA:23956]
Member: ditrans,polycis-polyprenyl diphosphate synthase [(2E,6E)-farnesyl diphosphate specific] (EC 2.5.1.87). Genes: NUS1 (H2QTN0), LOC741304 (H2RI46)
  n isopentenyl diphosphate + (2E,6E)-farnesyl diphosphate = a di-trans,poly-cis-polyprenyl diphosphate + n diphosphate [RHEA:53008]
Member: dolichyl-phosphate-mannose--protein mannosyltransferase (EC 2.4.1.109). Genes: POMT1 (H2R2U5), POMT2 (H2RE57)
  a di-trans,poly-cis-dolichyl beta-D-mannosyl phosphate + L-threonyl-[protein] = 3-O-(alpha-D-mannosyl)-L-threonyl-[protein] + a di-trans,poly-cis-dolichyl phosphate + H(+) [RHEA:53396]
  a di-trans,poly-cis-dolichyl beta-D-mannosyl phosphate + L-seryl-[protein] = 3-O-(alpha-D-mannosyl)-L-seryl-[protein] + a di-trans,poly-cis-dolichyl phosphate + H(+) [RHEA:17377]
Member: D-ribitol-5-phosphate cytidylyltransferase (EC 2.7.7.40). Genes: CRPPA (H2RBQ4)
  D-ribulose 5-phosphate + CTP + H(+) = CDP-D-ribulose + diphosphate [RHEA:53612]
  D-ribose 5-phosphate + CTP + H(+) = CDP-D-ribose + diphosphate [RHEA:53872]
  D-ribitol 5-phosphate + CTP + H(+) = CDP-L-ribitol + diphosphate [RHEA:12456]
Member. Genes: G2HG49, POMGNT1 (H2PYY3)
  3-O-(alpha-D-mannosyl)-L-threonyl-[protein] + UDP-N-acetyl-alpha-D-glucosamine = 3-O-(N-acetyl-beta-D-glucosaminyl-(1->2)-alpha-D-mannosyl)-L-threonyl-[protein] + UDP + H(+) [RHEA:54128]
Member: 4-galactosyl-N-acetylglucosaminide 3-alpha-L-fucosyltransferase (EC 2.4.1.152). Genes: FUT5 (H2R6F8), FUT3 (H2RB27), FUT7 (A0A2I3RUK0)
  an N-acetyl-alpha-neuraminyl-(2->3)-beta-D-galactosyl-(1->4)-N-acetyl-beta-D-glucosaminyl derivative + GDP-beta-L-fucose = an alpha-Neu5Ac-(2->3)-beta-D-Gal-(1->4)-[alpha-L-Fuc-(1->3)]-beta-D-GlcNAc derivative + GDP + H(+) [RHEA:56076]
  a beta-D-galactosyl-(1->4)-N-acetyl-beta-D-glucosaminyl derivative + GDP-beta-L-fucose = a beta-D-galactosyl-(1->4)-[alpha-L-fucosyl-(1->3)]-N-acetyl-beta-D-glucosaminyl derivative + GDP + H(+) [RHEA:14257]
Member: 4-galactosyl-N-acetylglucosaminide 3-alpha-L-fucosyltransferase (EC 2.4.1.152). Genes: FUT9 (K7DQ27)
  an N-acetyl-alpha-neuraminyl-(2->3)-beta-D-galactosyl-(1->4)-N-acetyl-beta-D-glucosaminyl derivative + GDP-beta-L-fucose = an alpha-Neu5Ac-(2->3)-beta-D-Gal-(1->4)-[alpha-L-Fuc-(1->3)]-beta-D-GlcNAc derivative + GDP + H(+) [RHEA:56076]
  a beta-D-galactosyl-(1->4)-N-acetyl-beta-D-glucosaminyl derivative + GDP-beta-L-fucose = a beta-D-galactosyl-(1->4)-[alpha-L-fucosyl-(1->3)]-N-acetyl-beta-D-glucosaminyl derivative + GDP + H(+) [RHEA:14257]
  a neolactoside nLc4Cer + GDP-beta-L-fucose = a neolactoside III(3)-alpha-Fuc-nLc4Cer + GDP + H(+) [RHEA:48376]
  an alpha-Neu5Ac-(2->3)-beta-D-Gal-(1->4)-beta-D-GlcNAc-(1->3)-beta-D-Gal-(1->4)-beta-D-GlcNAc derivative + GDP-beta-L-fucose = an alpha-Neu5Ac-(2->3)-beta-D-Gal-(1->4)-beta-D-GlcNAc-(1->3)-beta-D-Gal-(1->4)-[alpha-L-Fuc-(1->3)]-beta-D-GlcNAc derivative + GDP + H(+) [RHEA:68044]
  alpha-N-glycoloylneuraminosyl-(2->3)-beta-D-galactosyl-(1->4)-N-acetyl-beta-D-glucosaminyl-(1->3)-beta-D-galactosyl-(1->4)-N-acetyl-beta-D-glucosaminyl-(1->3)-beta-D-galactosyl-(1->4)-beta-D-glucosyl-(1<->1')-ceramide + GDP-beta-L-fucose = alpha-N-glycoloylneuraminosyl-(2->3)-beta-D-galactosyl-(1->4)-N-acetyl-beta-D-glucosaminyl-(1->3)-beta-D-galactosyl-(1->4)-[alpha-L-fucosyl-(1->3)]-N-acetyl-beta-D-glucosaminyl-(1->3)-beta-D-galactosyl-(1->4)-beta-D-glucosyl-(1<->1')-ceramide + GDP + H(+) [RHEA:48388]
  alpha-D-galactosyl-(1->3)-beta-D-galactosyl-(1->4)-N-acetyl-beta-D-glucosaminyl-(1->3)-beta-D-galactosyl-(1->4)-beta-D-glucosyl-(1<->1')-ceramide + GDP-beta-L-fucose = a neolactoside IV(3)-alpha-Gal,III(3)-alpha-Fuc-nLc4Cer + GDP + H(+) [RHEA:48380]
  beta-D-Gal-(1->4)-beta-D-GlcNAc-(1->3)-beta-D-Gal-(1->4)-D-Glc + GDP-beta-L-fucose = beta-D-Gal-(1->4)-[alpha-L-Fuc-(1->3)]-beta-D-GlcNAc-(1->3)-beta-D-Gal-(1->4)-D-Glc + GDP + H(+) [RHEA:77187]
  an alpha-L-Fuc-(1->2)-beta-D-Gal-(1->4)-beta-D-GlcNAc derivative + GDP-beta-L-fucose = an alpha-L-Fuc-(1->2)-beta-D-Gal-(1->4)-[alpha-L-Fuc-(1->3)]-beta-D-GlcNAc derivative + GDP + H(+) [RHEA:77191]
Member: 4-galactosyl-N-acetylglucosaminide 3-alpha-L-fucosyltransferase (EC 2.4.1.152). Genes: FUT4 (K7AZS5)
  an N-acetyl-alpha-neuraminyl-(2->3)-beta-D-galactosyl-(1->4)-N-acetyl-beta-D-glucosaminyl derivative + GDP-beta-L-fucose = an alpha-Neu5Ac-(2->3)-beta-D-Gal-(1->4)-[alpha-L-Fuc-(1->3)]-beta-D-GlcNAc derivative + GDP + H(+) [RHEA:56076]
  a beta-D-galactosyl-(1->4)-N-acetyl-beta-D-glucosaminyl derivative + GDP-beta-L-fucose = a beta-D-galactosyl-(1->4)-[alpha-L-fucosyl-(1->3)]-N-acetyl-beta-D-glucosaminyl derivative + GDP + H(+) [RHEA:14257]
  an alpha-Neu5Ac-(2->3)-beta-D-Gal-(1->4)-beta-D-GlcNAc-(1->3)-beta-D-Gal-(1->4)-beta-D-GlcNAc derivative + GDP-beta-L-fucose = an alpha-Neu5Ac-(2->3)-beta-D-Gal-(1->4)-beta-D-GlcNAc-(1->3)-beta-D-Gal-(1->4)-[alpha-L-Fuc-(1->3)]-beta-D-GlcNAc derivative + GDP + H(+) [RHEA:68044]
  an alpha-Neu5Ac-(2->3)-beta-D-Gal-(1->4)-beta-D-GlcNAc6S derivative + GDP-beta-L-fucose = an alpha-Neu5Ac-(2->3)-beta-D-Gal-(1->4)-[alpha-L-Fuc-(1->3)]-beta-D-GlcNAc6S derivative + GDP + H(+) [RHEA:62004]
Member: EGF-domain serine glucosyltransferase (EC 2.4.1.376); EGF-domain serine xylosyltransferase (EC 2.4.2.63). Genes: POGLUT3 (H2Q4Q2), POGLUT2 (H2Q7S2)
  L-seryl-[EGF-like domain protein] + UDP-alpha-D-glucose = 3-O-(beta-D-glucosyl)-L-seryl-[EGF-like domain protein] + UDP + H(+) [RHEA:58116]
  L-seryl-[EGF-like domain protein] + UDP-alpha-D-xylose = 3-O-(beta-D-xylosyl)-L-seryl-[EGF-like domain protein] + UDP + H(+) [RHEA:62016]
Member. Genes: UGGT2 (H2Q7Q4), UGGT1 (H2QIP7)
  N(4)-(alpha-D-Man-(1->2)-alpha-D-Man-(1->2)-alpha-D-Man-(1->3)-[alpha-D-Man-(1->2)-alpha-D-Man-(1->3)-[alpha-D-Man-(1->2)-alpha-D-Man-(1->6)]-alpha-D-Man-(1->6)]-beta-D-Man-(1->4)-beta-D-GlcNAc-(1->4)-beta-D-GlcNAc)-L-asparaginyl-[protein] (N-glucan mannose isomer 9A1,2,3B1,2,3) + UDP-alpha-D-glucose = N(4)-(alpha-D-Glc-(1->3)-alpha-D-Man-(1->2)-alpha-D-Man-(1->2)-alpha-D-Man-(1->3)-[alpha-D-Man-(1->2)-alpha-D-Man-(1->3)-[alpha-D-Man-(1->2)-alpha-D-Man-(1->6)]-alpha-D-Man-(1->6)]-beta-D-Man-(1->4)-beta-D-GlcNAc-(1->4)-beta-D-GlcNAc)-L-asparaginyl-[protein] + UDP + H(+) [RHEA:61304]
Member: peptide-O-fucosyltransferase (EC 2.4.1.221). Genes: FUT11 (H2Q240), POFUT1 (A0A2I3RC96), POFUT2 (A0A2K6HIW4)
  L-seryl-[protein] + GDP-beta-L-fucose = 3-O-(alpha-L-fucosyl)-L-seryl-[protein] + GDP + H(+) [RHEA:63644]
  L-threonyl-[protein] + GDP-beta-L-fucose = 3-O-(alpha-L-fucosyl)-L-threonyl-[protein] + GDP + H(+) [RHEA:70491]
Member: peptide-O-fucosyltransferase (EC 2.4.1.221). Genes: FUT10 (H2QW03), POFUT1 (K7BC39), POFUT2 (K7CCI4)
  L-threonyl-[protein] + GDP-beta-L-fucose = 3-O-(alpha-L-fucosyl)-L-threonyl-[protein] + GDP + H(+) [RHEA:70491]
  L-seryl-[protein] + GDP-beta-L-fucose = 3-O-(alpha-L-fucosyl)-L-seryl-[protein] + GDP + H(+) [RHEA:63644]
Member: polyprenal reductase (EC 1.3.1.94); 3-oxo-5alpha-steroid 4-dehydrogenase (NADP(+)) (EC 1.3.1.22). Genes: ENSPTRG00000052589.1 (A0A2I3TQR1)
  a di-trans,poly-cis-dolichal + NADP(+) = a di-trans,poly-cis-polyprenal + NADPH + H(+) [RHEA:80727]
  a 3-oxo-5alpha-steroid + NADP(+) = a 3-oxo-Delta(4)-steroid + NADPH + H(+) [RHEA:54384]
  17beta-hydroxy-5alpha-androstan-3-one + NADP(+) = testosterone + NADPH + H(+) [RHEA:50820]
Member: polyprenal reductase (EC 1.3.1.94); 3-oxo-5alpha-steroid 4-dehydrogenase (NADP(+)) (EC 1.3.1.22). Genes: SRD5A3 (H2QPH7)
  a di-trans,poly-cis-dolichal + NADP(+) = a di-trans,poly-cis-polyprenal + NADPH + H(+) [RHEA:80727]
  a 3-oxo-5alpha-steroid + NADP(+) = a 3-oxo-Delta(4)-steroid + NADPH + H(+) [RHEA:54384]
  17beta-hydroxy-5alpha-androstan-3-one + NADP(+) = testosterone + NADPH + H(+) [RHEA:50820]
  androst-4-ene-3,17-dione + NADPH + H(+) = 5alpha-androstan-3,17-dione + NADP(+) [RHEA:50816]
Other members. Genes: G2HE43, G2HF16, G2HI79, G2HIQ2, B4GALT3 (H2Q0G2), GALNT18 (H2Q369), ALG8 (H2Q4H1), TMTC2 (H2Q6J8), TMTC3 (H2Q6K7), DAD1 (H2Q7Y9), POGLUT1 (H2QN54), RPN1 (H2QNB2), GALNT11 (H2QVN3), ALG2 (H2QXK4), DPM2 (H2QXY3), MAGT1 (H2QYU0), OSTC (H2R1V7), RPN2 (H2RAV6), TUSC3 (H2RDL6), DDOST (H2RDP4), DPM3 (K6ZAX2), DPAGT1 (K6ZG88), GALNT1 (K7AH59), B3GAT3 (K7AHG9), TMTC1 (K7AL96), GALNT7 (K7AMS6), MGAT5 (K7AU61), ALG9 (K7B1T4), OGT (K7BAE4), POMT2 (K7BEP9), KDELC2 (K7BKK1), GALNT2 (K7BWF5), GALNT5 (K7BZF1), KDELC1 (K7C2Z5), DOLPP1 (K7CFB9), SRD5A3 (K7CHQ9), POMT1 (K7CHS9), DPM1 (K7CLG0), ALG12 (K7CLL7), NUS1 (K7CNE2), STT3B (K7CQM0), GALNTL2 (K7CSC3), TMTC4 (K7CUJ1), B4GALT4 (K7CXA1), GALNT3 (K7D926), B4GALT5 (K7D9L4), C1GALT1 (K7DCB7), B4GALT6 (K7DJ52), B3GNT1 (K7DLI3), B4GALT1 (A0A2I3RK01), GALNT8 (A0A2I3RWR4), GALNT10 (A0A2I3SBN7), UGGT1 (A0A2I3SCI7), ENSPTRG00000051901.1 (A0A2I3SD87), ENSPTRG00000052357.1 (A0A2I3SE45), POMGNT1 (A0A2I3T8V5), B3GAT2 (A0A2I3TJF8), ALG3 (A0A2I3TN06), STT3A (A0A2I3TQN6), POMGNT2 (A0A2K6HJY7), B4GALT7 (A0ACM8Q9C9), ALG6 (A0ACM8R4E8), GALNTL1 (A0ACM8R593), EXT1 (A0ACM8R7F0), GALNT6 (A0ACM8R953)

Pathway: protein glycosylation (protein modification) in Pan troglodytes.
